MapMan bin: Vesicle trafficking > post-Golgi trafficking > vesicle tethering > RAB5-RAB7-dependent pathway > RAB5 plant-specific effector (PUF2)
Species: Vanilla planifolia
Database: MapMan bin assignment (PLAZA 5.0)
Identifier: 22.3.4.5.4
Parent bin: Vesicle trafficking > post-Golgi trafficking > vesicle tethering > RAB5-RAB7-dependent pathway

Genes assigned to this bin (1):
- HPP92_024523
